MapMan bin: Coenzyme metabolism > iron-sulfur cluster assembly machinery > plastidial SUF system > assembly phase > SUF-SE sulfur transfer complex
Species: Allium sativum
Database: MapMan bin assignment (PLAZA 5.0)
Identifier: 7.11.1.1.2
Parent bin: Coenzyme metabolism > iron-sulfur cluster assembly machinery > plastidial SUF system > assembly phase
Child terms with annotated genes: Coenzyme metabolism > iron-sulfur cluster assembly machinery > plastidial SUF system > assembly phase > SUF-SE sulfur transfer complex > cysteine desulfurase component NFS2 (2); Coenzyme metabolism > iron-sulfur cluster assembly machinery > plastidial SUF system > assembly phase > SUF-SE sulfur transfer complex > component SUF-E1 (2); Coenzyme metabolism > iron-sulfur cluster assembly machinery > plastidial SUF system > assembly phase > SUF-SE sulfur transfer complex > cysteine desulfurase activator component SUF-E2/3 (1)

Coenzyme metabolism > iron-sulfur cluster assembly machinery > plastidial SUF system > assembly phase > SUF-SE sulfur transfer complex > cysteine desulfurase component NFS2 (2):
- Asa3G04875
- Asa1G03295

Coenzyme metabolism > iron-sulfur cluster assembly machinery > plastidial SUF system > assembly phase > SUF-SE sulfur transfer complex > component SUF-E1 (2):
Asa6G00091 Asa6G00103

Coenzyme metabolism > iron-sulfur cluster assembly machinery > plastidial SUF system > assembly phase > SUF-SE sulfur transfer complex > cysteine desulfurase activator component SUF-E2/3 (1):
- Asa6G06385
